Organism: Bordetella genomosp. 10. Proteins placed by automatic annotation (unreviewed entries).

Member: glycerol-3-phosphate dehydrogenase [NAD(P)(+)] (EC 1.1.1.94); glycerol-3-phosphate dehydrogenase (NAD(+)) (EC 1.1.1.8). Genes: gpsA (CAL29_29270, A0A261S3M9)
  sn-glycerol 3-phosphate + NAD(+) = dihydroxyacetone phosphate + NADH + H(+) [RHEA:11092]
  sn-glycerol 3-phosphate + NADP(+) = dihydroxyacetone phosphate + NADPH + H(+) [RHEA:11096]

Pathway: glycerophospholipid metabolism (membrane lipid metabolism) in Bordetella genomosp. 10.
